Organism: Zea mays CML103
Source: MaizeGDB_E2P2_CML103 E2P2 pathway table (computationally predicted pathway/genome database)

Reactions in order:
1. 2 superoxide + 2 H+ => hydrogen peroxide + dioxygen (EC 1.15.1.1; location: periplasm (sensu Gram-negative Bacteria), cytosol)
   enzyme: superoxide dismutase, encoded by Zm00021ab009230, Zm00021ab017000, Zm00021ab039080, Zm00021ab274630, Zm00021ab286660, Zm00021ab289540, Zm00021ab290420, Zm00021ab335790, Zm00021ab353450, Zm00021ab383690, Zm00021ab385400, Zm00021ab400770, Zm00021ab419930
2. 2 hydrogen peroxide => 2 H2O + dioxygen (EC 1.11.1.6, 1.11.1.21; location: periplasm (sensu Gram-negative Bacteria), cytosol)
   no enzyme is linked to this step in the database

Genes (13): Zm00021ab009230, Zm00021ab017000, Zm00021ab039080, Zm00021ab274630, Zm00021ab286660, Zm00021ab289540, Zm00021ab290420, Zm00021ab335790, Zm00021ab353450, Zm00021ab383690, Zm00021ab385400, Zm00021ab400770, Zm00021ab419930

The pathway described above is: superoxide radicals degradation

Identifier: DETOX1-PWY
Synonyms: removal of superoxide radicals
Pathway class: Reactive Oxygen Species Degradation
Part of: reactive oxygen species degradation
Evidence in the reference record: experimental

Summary (from the reference record of this pathway):
General background: All organisms living in an aerobic environment are exposed to reactive oxygen species (ROS) that are formed through metabolic processes and various environmental stresses such as drought, air pollutants, UV light and high light intensities, chilling temperatures and external chemicals [PMID 11997379]. ROS such as superoxide- and hydroxyl radicals as well as hydrogen peroxide can cause significant damage to cell organelles accommodating vital metabolic processes such as photosynthesis and respiration. Plants have developed a defense system to face oxidative stress and scavenge oxidative radicals in form of enzymes that can detoxify ROS, such as superoxide dismutase (SOD) and catalase (CAT) (this pathway). Active oxygen species are produced during the beta-oxidation of fatty acids or as a result of photorespiration [PMID 8819328]. Arabidopsis thaliana, a member of the mustard family (oilseed plants) stores energy reserves preliminary as lipids that undergo β-oxidation during germination. As a result of that metabolic process H2O2 is produced which is detoxified by catalase. Superoxide radicals are by-products of any electron chain operating in plant cells which are disposed by superoxide dismutase. As a result ROS can be found in any compartment of the cell and plants have developed small gene families encoding for SOD and CAT that are operating in the various cell compartments [PMID 9765550] [PMID 9214587]. About the pathway: SOD's represent the first line of defense against ROS converting superoxide radicals to hydrogen peroxide and water. SOD's are differentiated with regard to their metal cofactor. There are iron-dependent, manganese-dependent and copper/zinc-dependent SOD's found in plants which differ not only by their metal cofactor but also by their subcellular location. FeSOD's are located in chloroplasts and are regarded as the most ancient SOD group. MnSOD's are found in the mitochondrion and the peroxisome and are structurally very similar to FeSOD's. The last group, the Cu-ZnSOD's operates in chloroplasts, the cytosol and even extracellular space. They are structurally very different from the other two SOD groups because of the different electrical properties of copper in comparison to iron or manganese that caused a major structural change of the protein [PMID 11997379]. To date seven SOD's have been identified Arabidopsis, three of them iron-dependent, three having copper as metal cofactor and one manganese-dependent SOD [PMID 1731963] [PMID 2263641] [PMID 9765550]. It has been demonstrated that a copper-chaperone (AtCCS, At1g12520) is crucial for the activation of all three Cu/Zn-dependent SOD's in Arabdiopsis. The SOD holoenzyme usually constitutes either a homodimer or a homotetramer. However, the exact composition of the SOD's in Arabidopsis is currently not known and remains to be verified (here displayed as polypeptides). Catalase is second in the defense line against active oxygen converting hydrogen peroxide into water and oxygen. Three genes encoding subunits of catalase and at least 6 catalase isoenzymes have been identified in Arabidopsis so far [PMID 12232134] [PMID 9214587] [PMID 8819328] [PMID 8668130]. Besides their implication in detoxifying ROS, catalase is thought to play a role in the signal transduction pathway in plants leading to the development of SAR (systemic aquired resistance) [PMID 7953568]. The functional protein of catalase is a tetramer but the question whether it exists as homo- or heterotetramer of the corresponding subunits remains to be investigated.
